Protein translocation > chloroplast > inner envelope TIC translocation system > AAA-ATPase motor complex > FtsH12-FtsHi subcomplex > component FtsHi
Salvia bowleyana, MapMan bin assignment (PLAZA 5.0)

Identifier: 23.1.3.4.1.2
Parent bin: Protein translocation > chloroplast > inner envelope TIC translocation system > AAA-ATPase motor complex > FtsH12-FtsHi subcomplex

Genes assigned to this bin (7):
SalBow1G0891, SalBow1G1531, SalBow1G1633, SalBow1G3207, SalBow1G3253, SalBow1G5893, SalBow2G0704
